# Folate biosynthesis - Acetivibrio clariflavus
KEGG pathway ccl00790
Organism: Acetivibrio clariflavus (Prokaryotes > Bacteria > Clostridia > Acetivibrio)
The steps and any description are KEGG's general ones. This genome's genes are matched to them by orthology.
Class: Metabolism > Metabolism of cofactors and vitamins

Tetrahydrofolate biosynthesis, GTP => THF (module M00126, partly present):
1. GTP => Formamidopyrimidine nucleoside triphosphate. GTP + H2O <=> Formamidopyrimidine nucleoside triphosphate (R00428, EC 3.5.4.16). Catalysed by GTP cyclohydrolase IA: Clocl_4052.
2. Formamidopyrimidine nucleoside triphosphate => 2,5-Diaminopyrimidine nucleoside triphosphate. Formamidopyrimidine nucleoside triphosphate + H2O <=> 2,5-Diaminopyrimidine nucleoside triphosphate + Formate (R05046, EC 3.5.4.16). Catalysed by GTP cyclohydrolase IA: Clocl_4052.
3. 2,5-Diaminopyrimidine nucleoside triphosphate <=> 2,5-Diamino-6-(5'-triphosphoryl-3',4'-trihydroxy-2'-oxopentyl)-amino-4-oxopyrimidine (R05048, EC 3.5.4.16). Catalysed by GTP cyclohydrolase IA: Clocl_4052.
4. 2,5-Diamino-6-(5'-triphosphoryl-3',4'-trihydroxy-2'-oxopentyl)-amino-4-oxopyrimidine => 7,8-Dihydroneopterin 3'-triphosphate. 7,8-Dihydroneopterin 3'-triphosphate + H2O <=> 2,5-Diamino-6-(5'-triphosphoryl-3',4'-trihydroxy-2'-oxopentyl)-amino-4-oxopyrimidine (R04639, EC 3.5.4.16). Catalysed by GTP cyclohydrolase IA: Clocl_4052.
5. 7,8-Dihydroneopterin 3'-triphosphate => Dihydroneopterin phosphate. Reaction R04638. No gene is listed for this step.
6. Dihydroneopterin phosphate => 7,8-Dihydroneopterin. Reaction R04621. No gene is listed for this step.
7. 7,8-Dihydroneopterin => 6-(Hydroxymethyl)-7,8-dihydropterin. 7,8-Dihydroneopterin <=> Glycolaldehyde + 6-(Hydroxymethyl)-7,8-dihydropterin (R03504, EC 4.1.2.25). Catalysed by 7,8-dihydroneopterin aldolase/epimerase/oxygenase: Clocl_4042.
8. 6-(Hydroxymethyl)-7,8-dihydropterin => 6-Hydroxymethyl-7,8-dihydropterin diphosphate. ATP + 6-(Hydroxymethyl)-7,8-dihydropterin <=> AMP + 6-Hydroxymethyl-7,8-dihydropterin diphosphate (R03503, EC 2.7.6.3). Catalysed by 2-amino-4-hydroxy-6-hydroxymethyldihydropteridine diphosphokinase: Clocl_4041.
9. From the product of step 7: 6-(Hydroxymethyl)-7,8-dihydropterin => Dihydropteroate. 6-(Hydroxymethyl)-7,8-dihydropterin + 4-Aminobenzoate <=> Dihydropteroate + H2O (R03066, EC 2.5.1.15). Catalysed by dihydropteroate synthase: Clocl_4043.
10. From the product of step 8: 6-Hydroxymethyl-7,8-dihydropterin diphosphate => Dihydropteroate. 6-Hydroxymethyl-7,8-dihydropterin diphosphate + 4-Aminobenzoate <=> Diphosphate + Dihydropteroate (R03067, EC 2.5.1.15). Catalysed by dihydropteroate synthase: Clocl_4043.
11. Dihydropteroate => Dihydrofolate. ATP + Dihydropteroate + L-Glutamate <=> ADP + Orthophosphate + Dihydrofolate (R02237, EC 6.3.2.12, 6.3.2.17). Catalysed by dihydrofolate synthase / folylpolyglutamate synthase: Clocl_2605.
12. Dihydrofolate <=> Tetrahydrofolate. Reaction R00936 or R00939. No gene is listed for this step.

PreQ1 biosynthesis, GTP => 7-Aminomethyl-7-deazaguanine (module M00988, partly present):
1. GTP => Formamidopyrimidine nucleoside triphosphate. Reaction R00428 (Clocl_4052), as in step 1 of module M00126.
2. Formamidopyrimidine nucleoside triphosphate => 2,5-Diaminopyrimidine nucleoside triphosphate. Reaction R05046 (Clocl_4052), as in step 2 of module M00126.
3. 2,5-Diaminopyrimidine nucleoside triphosphate => 2,5-Diamino-6-(5'-triphosphoryl-3',4'-trihydroxy-2'-oxopentyl)-amino-4-oxopyrimidine. Reaction R05048 (Clocl_4052), as in step 3 of module M00126.
4. 2,5-Diamino-6-(5'-triphosphoryl-3',4'-trihydroxy-2'-oxopentyl)-amino-4-oxopyrimidine => 7,8-Dihydroneopterin 3'-triphosphate. Reaction R04639 (Clocl_4052), as in step 4 of module M00126.
5. 7,8-Dihydroneopterin 3'-triphosphate => 6-Carboxy-5,6,7,8-tetrahydropterin. 7,8-Dihydroneopterin 3'-triphosphate + H2O <=> 6-Carboxy-5,6,7,8-tetrahydropterin + Acetaldehyde + Triphosphate (R09959, EC 4.1.2.50). Catalysed by 6-pyruvoyltetrahydropterin/6-carboxytetrahydropterin synthase: Clocl_3272.
6. 6-Carboxy-5,6,7,8-tetrahydropterin => 7-Carboxy-7-carbaguanine. 6-Carboxy-5,6,7,8-tetrahydropterin <=> 7-Carboxy-7-carbaguanine + Ammonia (R10002, EC 4.3.99.3). Catalysed by 7-carboxy-7-deazaguanine synthase: Clocl_3271.
7. 7-Carboxy-7-carbaguanine => 7-Cyano-7-carbaguanine. 2 ATP + Ammonia + 7-Carboxy-7-carbaguanine <=> 2 AMP + 2 Diphosphate + 7-Cyano-7-carbaguanine (R09978, EC 6.3.4.20). Catalysed by 7-cyano-7-deazaguanine synthase: Clocl_3273.
8. 7-Cyano-7-carbaguanine => 7-Aminomethyl-7-carbaguanine. Reaction R07605. No gene is listed for this step.

Further reactions:
  GTP => 2,5-Diamino-6-(5-phospho-D-ribosylamino)pyrimidin-4(3H)-one. GTP + 4 H2O <=> Formate + 2,5-Diamino-6-(5-phospho-D-ribosylamino)pyrimidin-4(3H)-one + 2 Orthophosphate (R00425, EC 3.5.4.25). Catalysed by 3,4-dihydroxy 2-butanone 4-phosphate synthase / GTP cyclohydrolase II: Clocl_1126.
  7,8-Dihydroneopterin 3'-triphosphate => 6-Pyruvoyltetrahydropterin. 7,8-Dihydroneopterin 3'-triphosphate <=> 6-Pyruvoyltetrahydropterin + Triphosphate (R04286, EC 4.2.3.12). Catalysed by 6-pyruvoyltetrahydropterin/6-carboxytetrahydropterin synthase: Clocl_3272.
  7,8-Dihydroneopterin => 7,8-Dihydroxanthopterin. 7,8-Dihydroneopterin + Oxygen <=> 7,8-Dihydroxanthopterin + Formate + Glycolaldehyde (R11037, EC 1.13.11.81). Catalysed by 7,8-dihydroneopterin aldolase/epimerase/oxygenase: Clocl_4042.
  7,8-Dihydroneopterin <=> 7,8-Dihydromonapterin (R11073, EC 5.1.99.8). Catalysed by 7,8-dihydroneopterin aldolase/epimerase/oxygenase: Clocl_4042.
  4-(beta-D-Ribofuranosyl)aniline 5'-phosphate + 6-Hydroxymethyl-7,8-dihydropterin diphosphate => N-[(7,8-Dihydropterin-6-yl)methyl]-4-(beta-D-ribofuranosyl)aniline 5'-phosphate. 6-Hydroxymethyl-7,8-dihydropterin diphosphate + 4-(beta-D-Ribofuranosyl)aniline 5'-phosphate <=> N-[(7,8-Dihydropterin-6-yl)methyl]-4-(beta-D-ribofuranosyl)aniline 5'-phosphate + Diphosphate (R10339, EC 2.5.1.105). Catalysed by 7,8-dihydropterin-6-yl-methyl-4-(beta-D-ribofuranosyl)aminobenzene 5'-phosphate synthase: Clocl_3559.
  Tetrahydrofolate <=> THF-L-glutamate. ATP + Tetrahydrofolate + L-Glutamate <=> ADP + Orthophosphate + THF-L-glutamate (R00942, EC 6.3.2.17). Catalysed by dihydrofolate synthase / folylpolyglutamate synthase: Clocl_2605.
  Chorismate => 4-Amino-4-deoxychorismate. Chorismate + L-Glutamine <=> 4-Amino-4-deoxychorismate + L-Glutamate (R01716, EC 2.6.1.85). Catalysed by para-aminobenzoate synthetase component I: Clocl_1790.
  4-Amino-4-deoxychorismate => 4-Aminobenzoate. 4-Amino-4-deoxychorismate <=> 4-Aminobenzoate + Pyruvate (R05553, EC 4.1.3.38). Catalysed by 4-amino-4-deoxychorismate lyase: Clocl_1791.
  THF-polyglutamate <=> THF-polyglutamate. ATP + THF-polyglutamate(n) + L-Glutamate <=> ADP + Orthophosphate + THF-polyglutamate(n+1) (R04241, EC 6.3.2.17). Catalysed by dihydrofolate synthase / folylpolyglutamate synthase: Clocl_2605.
